Protein biosynthesis > ribosome biogenesis > small ribosomal subunit (SSU) > SSU processome > pre-40S ribosomal subunit nuclear assembly > MPP10 module > assembly factor (Imp4)
Hordeum vulgare, MapMan bin assignment (PLAZA 5.0)

Identifier: 17.1.3.2.1.1.2
Parent bin: Protein biosynthesis > ribosome biogenesis > small ribosomal subunit (SSU) > SSU processome > pre-40S ribosomal subunit nuclear assembly > MPP10 module

Genes assigned to this bin (1):
- Horvu_MOREX_7H01G404000
